A KEGG organism pathway
Organism: Sphingobium amiense (Prokaryotes > Bacteria > Alphaproteobacteria > Sphingobium)
Projected from a reference pathway through KEGG orthologs, so not all of it need apply to this organism.

Reaction sequence 1
1) Phosphoenolpyruvate + CO2 => Oxaloacetate. Orthophosphate + Oxaloacetate <=> H2O + Phosphoenolpyruvate + CO2 (R00345, EC 4.1.1.31). Catalysed by phosphoenolpyruvate carboxylase: SAMIE_1026210.
2) Oxaloacetate => (S)-Malate. (S)-Malate + NAD+ <=> Oxaloacetate + NADH + H+ (R00342, EC 1.1.1.37). Catalysed by malate dehydrogenase: SAMIE_1003580.

Reaction sequence 2
1) (S)-Malate <=> Pyruvate + CO2. (S)-Malate + NADP+ <=> Pyruvate + CO2 + NADPH + H+ (R00216, EC 1.1.1.40). Catalysed by malate dehydrogenase (oxaloacetate-decarboxylating)(NADP+): SAMIE_1013760, SAMIE_1028630.
2) Pyruvate => Phosphoenolpyruvate. ATP + Pyruvate + Orthophosphate <=> AMP + Phosphoenolpyruvate + Diphosphate (R00206, EC 2.7.9.1). Catalysed by pyruvate, orthophosphate dikinase: SAMIE_1006670.

Reaction sequence 3 (genes listed for only part of it)
1) CO2 + D-Ribulose 1,5-bisphosphate => 3-Phospho-D-glycerate. Reaction R00024. No gene is listed for this step.
2) 3-Phospho-D-glycerate => 3-Phospho-D-glyceroyl phosphate. ATP + 3-Phospho-D-glycerate <=> ADP + 3-Phospho-D-glyceroyl phosphate (R01512, EC 2.7.2.3). Catalysed by phosphoglycerate kinase: SAMIE_1008570.
3) 3-Phospho-D-glyceroyl phosphate => D-Glyceraldehyde 3-phosphate. D-Glyceraldehyde 3-phosphate + Orthophosphate + NAD+ <=> 3-Phospho-D-glyceroyl phosphate + NADH + H+ (R01061, EC 1.2.1.12). Catalysed by glyceraldehyde 3-phosphate dehydrogenase (phosphorylating): SAMIE_1008560.
4) D-Glyceraldehyde 3-phosphate <=> Glycerone phosphate (R01015, EC 5.3.1.1). Catalysed by triosephosphate isomerase (TIM): SAMIE_1005440.
5) D-Glyceraldehyde 3-phosphate + Glycerone phosphate => D-Fructose 1,6-bisphosphate. D-Fructose 1,6-bisphosphate <=> Glycerone phosphate + D-Glyceraldehyde 3-phosphate (R01068, EC 4.1.2.13). Catalysed by fructose-bisphosphate aldolase, class I: SAMIE_1008580.
6) D-Fructose 1,6-bisphosphate => D-Fructose 6-phosphate. D-Fructose 1,6-bisphosphate + H2O <=> D-Fructose 6-phosphate + Orthophosphate (R00762, EC 3.1.3.11). Catalysed by fructose-1,6-bisphosphatase I: SAMIE_1009400; fructose-1,6-bisphosphatase II / sedoheptulose-1,7-bisphosphatase: SAMIE_1025690.
7) D-Fructose 6-phosphate + D-Glyceraldehyde 3-phosphate <=> D-Erythrose 4-phosphate + D-Xylulose 5-phosphate (R01067, EC 2.2.1.1). Catalysed by transketolase: SAMIE_1008550.
8) D-Erythrose 4-phosphate + Glycerone phosphate => Sedoheptulose 1,7-bisphosphate. Sedoheptulose 1,7-bisphosphate <=> Glycerone phosphate + D-Erythrose 4-phosphate (R01829, EC 4.1.2.13). Catalysed by fructose-bisphosphate aldolase, class I: SAMIE_1008580.
9) From the product of step 7: D-Erythrose 4-phosphate + D-Fructose 6-phosphate => Sedoheptulose 7-phosphate + D-Glyceraldehyde 3-phosphate. Sedoheptulose 7-phosphate + D-Glyceraldehyde 3-phosphate <=> D-Erythrose 4-phosphate + D-Fructose 6-phosphate (R08575, EC 2.2.1.2). Catalysed by transaldolase: SAMIE_1018240.
10) From the product of step 8: Sedoheptulose 1,7-bisphosphate => Sedoheptulose 7-phosphate. Sedoheptulose 1,7-bisphosphate + H2O <=> Sedoheptulose 7-phosphate + Orthophosphate (R01845, EC 3.1.3.11, 3.1.3.37). Catalysed by fructose-1,6-bisphosphatase II / sedoheptulose-1,7-bisphosphatase: SAMIE_1025690.
11) Sedoheptulose 7-phosphate + D-Glyceraldehyde 3-phosphate <=> D-Ribose 5-phosphate + D-Xylulose 5-phosphate (R01641, EC 2.2.1.1). Catalysed by transketolase: SAMIE_1008550.
12) D-Ribose 5-phosphate <=> D-Ribulose 5-phosphate (R01056, EC 5.3.1.6). Catalysed by ribose 5-phosphate isomerase B: SAMIE_1012410.
13) From the product of step 11: D-Xylulose 5-phosphate => D-Ribulose 5-phosphate. D-Ribulose 5-phosphate <=> D-Xylulose 5-phosphate (R01529, EC 5.1.3.1). Catalysed by ribulose-phosphate 3-epimerase: SAMIE_1027970.
14) D-Ribulose 5-phosphate => D-Ribulose 1,5-bisphosphate. Reaction R01523. No gene is listed for this step.

Further reactions
- Oxaloacetate => Phosphoenolpyruvate. ATP + Oxaloacetate <=> ADP + Phosphoenolpyruvate + CO2 (R00341, EC 4.1.1.49). Catalysed by phosphoenolpyruvate carboxykinase (ATP): SAMIE_1011360, SAMIE_1022170, SAMIE_2000530.

Name of this pathway: Carbon fixation in photosynthetic organisms - Sphingobium amiense
KEGG pathway sami00710
Class: Metabolism > Energy metabolism

Modules complete in this genome
- CAM (Crassulacean acid metabolism), dark (M00168)
- CAM (Crassulacean acid metabolism), light (M00169)
